Organism: Advenella mimigardefordensis DPN7. Proteins placed by automatic annotation (unreviewed entries).

Member: thymidylate synthase (EC 2.1.1.45). Genes: thyA (MIM_c32640, W0PF78)
  dUMP + (6R)-5,10-methylene-5,6,7,8-tetrahydrofolate = 7,8-dihydrofolate + dTMP [RHEA:12104]

Pathway: dTTP biosynthesis (pyrimidine metabolism) in Advenella mimigardefordensis DPN7.
